MapMan bin: DNA damage response > DNA-protein crosslink (DPC) repair
Species: Lonicera japonica
Database: MapMan bin assignment (PLAZA 5.0)
Identifier: 14.10
Parent bin: DNA damage response
Child terms with annotated genes: DNA damage response > DNA-protein crosslink (DPC) repair > tyrosyl-DNA phosphodiesterase (TDP1) (1); DNA damage response > DNA-protein crosslink (DPC) repair > protein component peptidase (WSS1a) (2)

DNA damage response > DNA-protein crosslink (DPC) repair > tyrosyl-DNA phosphodiesterase (TDP1) (1):
- Lj1A1225T76

DNA damage response > DNA-protein crosslink (DPC) repair > protein component peptidase (WSS1a) (2):
Lj1A888G39, Lj9A540T81
